EMBL GEMs Lactobacillus tucceti DSM 20183: Carbohydrates and related molecules
Organism: Lactobacillus tucceti DSM 20183
7 reactions and 6 genes.
The model file names no subsystems; reactions are grouped by the subsystem or pathway that their identifiers have in BiGG, VMH, KEGG or MetaCyc, so a group may be only a fragment of its pathway.

- L-Arabinose + H+ + NADPH ⇌ NADP+ + L Arabinitol in the cytosol. Arabinose reductase (EC 1.1.1.2, 1.1.1.21), encoded by WP_057764274.1 or WP_057766275.1.
- D-Glucarate → H2O + 5 Dehydro 4 deoxy D glucarate in the cytosol. Glucarate dehydratase (EC 4.2.1.40), encoded by WP_057765794.1.
- 5 Dehydro 4 deoxy D glucarate → Pyruvate + 2 Hydroxy 3 oxopropanoate in the cytosol. 5 dehydro 4 deoxyglucarate aldolase (EC 4.1.2.20), no gene assigned.
- (R)-Glycerate + NAD+ ⇌ H+ + NADH + 2 Hydroxy 3 oxopropanoate in the cytosol. 2 hydroxy 3 oxopropionate reductase  NAD (EC 1.1.1, 1.1.1.60), encoded by WP_057766139.1.
- 2 Glyoxylate + H+ → CO2 + 2 Hydroxy 3 oxopropanoate in the cytosol. Glyoxalate carboligase (EC 4.1.1.47), encoded by WP_057765987.1.
- ATP + D Gluconate → 6-Phospho-D-gluconate + ADP + H+ in the cytosol. Gluconokinase (EC 2.7.1.12), no gene assigned.
- Beta D glucose 6 phosphate ⇌ Beta D Glucose 1 phosphate in the cytosol. B phosphoglucomutase (EC 5.4.2.6), encoded by WP_057763913.1.

Genes: WP_057764274.1, WP_057766275.1, WP_057765794.1, WP_057765987.1, WP_057766139.1, WP_057763913.1